A KEGG organism pathway
Organism: Cyanobacterium aponinum (Prokaryotes > Bacteria > Cyanobacteriota > Cyanobacterium)
Derived from the reference map by orthology, which does not show that the pathway is active here.

## Reaction sequence 1
(1) beta-D-Glucose 6-phosphate => D-Glucono-1,5-lactone 6-phosphate. beta-D-Glucose 6-phosphate + NADP+ <=> D-Glucono-1,5-lactone 6-phosphate + NADPH + H+ (R02736, EC 1.1.1.363, 1.1.1.49). Catalysed by glucose-6-phosphate 1-dehydrogenase: Cyan10605_0796. Alternatively: beta-D-Glucose 6-phosphate + NAD+ <=> D-Glucono-1,5-lactone 6-phosphate + NADH + H+ (R10907, EC 1.1.1.363). Catalysed by glucose-6-phosphate 1-dehydrogenase: Cyan10605_0796.
(2) D-Glucono-1,5-lactone 6-phosphate => 6-Phospho-D-gluconate. D-Glucono-1,5-lactone 6-phosphate + H2O <=> 6-Phospho-D-gluconate (R02035, EC 3.1.1.31). Catalysed by 6-phosphogluconolactonase: Cyan10605_0392.
(3) 6-Phospho-D-gluconate => D-Ribulose 5-phosphate. 6-Phospho-D-gluconate + NADP+ <=> D-Ribulose 5-phosphate + CO2 + NADPH + H+ (R01528, EC 1.1.1.44). Catalysed by 6-phosphogluconate dehydrogenase: Cyan10605_0632. Alternatively: 6-Phospho-D-gluconate + NAD+ <=> D-Ribulose 5-phosphate + CO2 + NADH + H+ (R10221, EC 1.1.1.343). Catalysed by 6-phosphogluconate dehydrogenase: Cyan10605_0632.
(4) D-Ribulose 5-phosphate <=> D-Xylulose 5-phosphate (R01529, EC 5.1.3.1). Catalysed by ribulose-phosphate 3-epimerase: Cyan10605_2344.
(5) From the product of step 3: D-Ribulose 5-phosphate <=> D-Ribose 5-phosphate. D-Ribose 5-phosphate <=> D-Ribulose 5-phosphate (R01056, EC 5.3.1.6). Catalysed by ribose 5-phosphate isomerase A: Cyan10605_2861.
(6) D-Ribose 5-phosphate + D-Xylulose 5-phosphate <=> Sedoheptulose 7-phosphate + D-Glyceraldehyde 3-phosphate. Sedoheptulose 7-phosphate + D-Glyceraldehyde 3-phosphate <=> D-Ribose 5-phosphate + D-Xylulose 5-phosphate (R01641, EC 2.2.1.1). Catalysed by transketolase: Cyan10605_0242.
(7) Sedoheptulose 7-phosphate + D-Glyceraldehyde 3-phosphate <=> D-Erythrose 4-phosphate + D-Fructose 6-phosphate (R08575, EC 2.2.1.2). Catalysed by transaldolase: Cyan10605_2478.
(8) D-Erythrose 4-phosphate + D-Xylulose 5-phosphate <=> D-Fructose 6-phosphate + D-Glyceraldehyde 3-phosphate. D-Fructose 6-phosphate + D-Glyceraldehyde 3-phosphate <=> D-Erythrose 4-phosphate + D-Xylulose 5-phosphate (R01067, EC 2.2.1.1). Catalysed by transketolase: Cyan10605_0242.
(9) D-Fructose 6-phosphate <=> alpha-D-Glucose 6-phosphate. alpha-D-Glucose 6-phosphate <=> D-Fructose 6-phosphate (R13199, EC 5.3.1.9). Catalysed by glucose-6-phosphate isomerase: Cyan10605_3007.
(10) alpha-D-Glucose 6-phosphate <=> beta-D-Glucose 6-phosphate (R02739, EC 5.3.1.9). Catalysed by glucose-6-phosphate isomerase: Cyan10605_3007.

## Reaction sequence 2 (genes listed for only part of it)
(1) D-Ribulose 5-phosphate + Formaldehyde <=> D-arabino-Hex-3-ulose 6-phosphate. Reaction R05338. No gene is listed for this step.
(2) D-arabino-Hex-3-ulose 6-phosphate <=> D-Fructose 6-phosphate. Reaction R05339. No gene is listed for this step.
(3) D-Fructose 6-phosphate => D-Fructose 1,6-bisphosphate. ATP + D-Fructose 6-phosphate <=> ADP + D-Fructose 1,6-bisphosphate (R00756, EC 2.7.1.11). Catalysed by ATP-dependent phosphofructokinase / diphosphate-dependent phosphofructokinase: Cyan10605_2678.
(4) D-Fructose 1,6-bisphosphate <=> D-Glyceraldehyde 3-phosphate. D-Fructose 1,6-bisphosphate <=> Glycerone phosphate + D-Glyceraldehyde 3-phosphate (R01068, EC 4.1.2.13). Catalysed by fructose-bisphosphate aldolase, class II: Cyan10605_3023.

## Further reactions
  2-Dehydro-3-deoxy-6-phospho-D-gluconate <=> D-Glyceraldehyde 3-phosphate + Pyruvate (R05605, EC 4.1.2.14). Catalysed by 2-dehydro-3-deoxyphosphogluconate aldolase / (4S)-4-hydroxy-2-oxoglutarate aldolase: Cyan10605_0563.
  D-Ribose 5-phosphate <=> 5-Phospho-alpha-D-ribose 1-diphosphate. ATP + D-Ribose 5-phosphate <=> AMP + 5-Phospho-alpha-D-ribose 1-diphosphate (R01049, EC 2.7.6.1). Catalysed by ribose-phosphate pyrophosphokinase: Cyan10605_0018, Cyan10605_2276.
  D-Xylulose 5-phosphate => D-Glyceraldehyde 3-phosphate. D-Xylulose 5-phosphate + Orthophosphate <=> Acetyl phosphate + D-Glyceraldehyde 3-phosphate + H2O (R01621, EC 4.1.2.9). Catalysed by xylulose-5-phosphate/fructose-6-phosphate phosphoketolase: Cyan10605_0842.
  D-Fructose 6-phosphate <=> D-Fructose 1,6-bisphosphate. Diphosphate + D-Fructose 6-phosphate <=> Orthophosphate + D-Fructose 1,6-bisphosphate (R00764, EC 2.7.1.90). Catalysed by ATP-dependent phosphofructokinase / diphosphate-dependent phosphofructokinase: Cyan10605_2678.
  D-Fructose 1,6-bisphosphate => D-Fructose 6-phosphate. D-Fructose 1,6-bisphosphate + H2O <=> D-Fructose 6-phosphate + Orthophosphate (R00762, EC 3.1.3.11). Catalysed by fructose-1,6-bisphosphatase I: Cyan10605_2809; fructose-1,6-bisphosphatase II / sedoheptulose-1,7-bisphosphatase: Cyan10605_0713.
  alpha-D-Glucose 6-phosphate <=> beta-D-Fructose 6-phosphate (R02740, EC 5.3.1.9). Catalysed by glucose-6-phosphate isomerase: Cyan10605_3007.
  D-Ribose <=> D-Ribose 5-phosphate. ATP + D-Ribose <=> ADP + D-Ribose 5-phosphate (R01051, EC 2.7.1.15). Catalysed by ribokinase: Cyan10605_0864.
  alpha-D-Ribose 1-phosphate <=> D-Ribose 5-phosphate (R01057, EC 5.4.2.2). Catalysed by phosphoglucomutase: Cyan10605_2652.
  2-Deoxy-D-ribose 5-phosphate <=> D-Glyceraldehyde 3-phosphate. 2-Deoxy-D-ribose 5-phosphate <=> D-Glyceraldehyde 3-phosphate + Acetaldehyde (R01066, EC 4.1.2.4). Catalysed by deoxyribose-phosphate aldolase: Cyan10605_1953.
  Deoxyribose <=> 2-Deoxy-D-ribose 5-phosphate. 2-Deoxy-D-ribose 5-phosphate + ADP <=> Deoxyribose + ATP (R02750, EC 2.7.1.15). Catalysed by ribokinase: Cyan10605_0864.

This pathway is Pentose phosphate pathway - Cyanobacterium aponinum.
KEGG pathway can00030
Class: Metabolism > Carbohydrate metabolism

## Modules complete in this genome
  Pentose phosphate pathway (Pentose phosphate cycle) (M00004)
  PRPP biosynthesis, ribose-5P => PRPP (M00005)
  Pentose phosphate pathway, oxidative phase, glucose-6P => ribulose-5P (M00006)
  Pentose phosphate pathway, non-oxidative phase, fructose-6P => ribose-5P (M00007)
